N(7)-methylguanine-tRNA biosynthesis in Hyphomicrobium nitrativorans NL23

Class: tRNA modification. Proteins placed by automatic annotation (unreviewed entries).

Member: tRNA (guanine(46)-N(7))-methyltransferase (EC 2.1.1.33). Genes: trmB (W911_07605, V5SBM3)
  guanosine(46) in tRNA + S-adenosyl-L-methionine = N(7)-methylguanosine(46) in tRNA + S-adenosyl-L-homocysteine [RHEA:42708]
